Candidatus Magnetomonas plexicatena LBB_01
==========================================

Carbohydrate-active enzymes of this genome, by CAZy family (locus or protein name [GenBank protein]).
Taxonomy ID: 2552947
Lineage: cellular organisms; Bacteria; Pseudomonadati; Nitrospirota; Nitrospiria; Candidatus Magnetomonas
Glycoside Hydrolases (GH) in 18 proteins; GlycosylTransferases (GT) in 84 proteins; Polysaccharide Lyases (PL) in 2 proteins; Carbohydrate Esterases (CE) in 2 proteins; Carbohydrate-Binding Modules (CBM) in 4 proteins

GH3 (1): E2O03_014550 [QWR78627.1]
GH8 (1): E2O03_002215 [QWR76390.1]
GH13 (2): E2O03_000525 [QWR76088.1]; E2O03_004540 (GlgX) [QWR76818.1]
GH23 (5): E2O03_000600 [QWR78841.1]; E2O03_001615 [QWR78860.1]; E2O03_011350 [QWR78051.1]; E2O03_007995 [QWR77446.1]; E2O03_014190 [QWR78559.1]
GH23+CBM50 (1): E2O03_013820 [QWR78490.1]
GH24 (1): E2O03_014200 [QWR78561.1]
GH39 (1): E2O03_002635 [QWR76469.1]
GH57 (2): E2O03_006590 [QWR77185.1]; E2O03_013590 [QWR78453.1]
GH77 (1): E2O03_004545 [QWR76819.1]
GH102 (1): E2O03_011790 [QWR78128.1]
GH165 (1): E2O03_003885 [QWR76701.1]
GT2 (34): E2O03_011810 [QWR78132.1]; E2O03_004075 [QWR78884.1]; E2O03_011325 [QWR78046.1]; E2O03_000690 [QWR78842.1]; E2O03_003385 [QWR76606.1]; E2O03_006855 [QWR77237.1]; E2O03_002225 (BcsA) [QWR76392.1]; E2O03_010510 [QWR77900.1]; E2O03_014415 [QWR78602.1]; E2O03_000040 [QWR78833.1]; E2O03_004065 [QWR76736.1]; E2O03_012350 [QWR78980.1]; E2O03_015385 [QWR78778.1]; E2O03_015300 [QWR78761.1]; E2O03_005430 [QWR78902.1]; E2O03_007120 [QWR77287.1]; E2O03_000685 [QWR76118.1]; E2O03_009980 [QWR77805.1]; E2O03_006860 [QWR77238.1]; E2O03_011320 [QWR78045.1]; E2O03_014370 [QWR78593.1]; E2O03_003850 [QWR76694.1]; E2O03_009065 [QWR77636.1]; E2O03_012190 [QWR78979.1]; E2O03_003100 [QWR76553.1]; E2O03_005040 [QWR76910.1]; E2O03_012735 [QWR78983.1]; E2O03_001790 [QWR76314.1]; E2O03_014225 [QWR78565.1]; E2O03_011820 [QWR78134.1]; E2O03_012030 [QWR78169.1]; E2O03_005875 [QWR77054.1]; E2O03_012250 [QWR78209.1]; E2O03_008040 [QWR77453.1]
GT4 (17): E2O03_007880 [QWR78932.1]; E2O03_012950 [QWR78340.1]; E2O03_008735 [QWR77578.1]; E2O03_000520 (GlgA) [QWR76087.1]; E2O03_009605 [QWR77734.1]; E2O03_003470 [QWR76621.1]; E2O03_007130 [QWR77289.1]; E2O03_008315 [QWR77504.1]; E2O03_003135 [QWR76560.1]; E2O03_012080 [QWR78178.1]; E2O03_003475 [QWR76622.1]; E2O03_011095 [QWR78003.1]; E2O03_003220 [QWR76576.1]; E2O03_011330 [QWR78047.1]; E2O03_013435 [QWR78423.1]; E2O03_000510 [QWR76085.1]; E2O03_003225 [QWR76577.1]
GT5 (3): E2O03_010480 [QWR77895.1]; E2O03_003370 (GlgA) [QWR76603.1]; E2O03_006580 [QWR77183.1]
GT9 (6): E2O03_003480 [QWR76623.1]; E2O03_011100 (RfaQ) [QWR78004.1]; E2O03_015360 [QWR78773.1]; E2O03_014240 [QWR78568.1]; E2O03_003650 (WaaF) [QWR76656.1]; E2O03_000930 (WaaF) [QWR76159.1]
GT9+GT2+GT9+GT2 (1): E2O03_015320 [QWR78765.1]
GT19 (1): E2O03_001600 (LpxB) [QWR76280.1]
GT28 (1): E2O03_004655 (MurG) [QWR76840.1]
GT30 (1): E2O03_001590 [QWR76278.1]
GT35 (2): E2O03_015145 (GlgP) [QWR78731.1]; E2O03_001050 [QWR76181.1]
GT39 (1): E2O03_005440 [QWR76976.1]
GT51 (3): E2O03_004245 [QWR76767.1]; E2O03_000755 (PbpC) [QWR76130.1]; E2O03_010025 [QWR77811.1]
GT66 (2): E2O03_001870 [QWR76329.1]; E2O03_012535 [QWR78261.1]
GT105 (6): E2O03_001660 [QWR76290.1]; E2O03_012070 [QWR78176.1]; E2O03_010680 [QWR77932.1]; E2O03_012235 [QWR78206.1]; E2O03_003520 [QWR76631.1]; E2O03_009190 [QWR77660.1]
GT119 (2): E2O03_004660 (FtsW) [QWR76841.1]; E2O03_014455 (RodA) [QWR78610.1]
GT121 (1): E2O03_002665 [QWR76475.1]
GTnc (2): E2O03_012050 (PseG) [QWR78172.1]; E2O03_003270 (fragment) [QWR76584.1]
PL12 (1): E2O03_007865 [QWR77422.1]
PLnc (1): E2O03_010320 [QWR77865.1]
CE9 (1): E2O03_002675 (fragment) [QWR76477.1]
CE11 (1): E2O03_012405 [QWR78237.1]
CBM45+CBM45 (1): E2O03_003230 [QWR76578.1]
CBM48+GH13 (1): E2O03_004510 (GlgB) [QWR76812.1]
CBMnc (1): E2O03_002925 [QWR76521.1]